# Solute transport > primary active transport > V-type ATPase complex > membrane V0 subcomplex > subunit c

Organism: Solanum tuberosum
Source: MapMan bin assignment (PLAZA 5.0)

Genes assigned to this bin (6):
- LOC102585887 (V-type proton ATPase subunit c2)
- LOC102599377 (V-type proton ATPase subunit c''1)
- LOC102580561 (V-type proton ATPase subunit c2)
- PGSC0003DMG400028549
- PGSC0003DMG400004422
- PGSC0003DMG400007564

Identifier: 24.1.1.1.2
Parent bin: Solute transport > primary active transport > V-type ATPase complex > membrane V0 subcomplex
